Cell cycle organisation > DNA replication > preinitiation > MCM replicative DNA helicase complex > component MCM6
Brachypodium distachyon, MapMan bin assignment (PLAZA 5.0)

Identifier: 13.2.1.2.5
Parent bin: Cell cycle organisation > DNA replication > preinitiation > MCM replicative DNA helicase complex

Genes assigned to this bin (1):
- LOC100835714 (DNA replication licensing factor MCM6)
